EMBL GEMs Gelidibacter mesophilus DSM 14095: Pyruvate metabolism
Organism: Gelidibacter mesophilus DSM 14095
7 reactions and 4 genes.
The model file names no subsystems; reactions are grouped by the subsystem or pathway that their identifiers have in BiGG, VMH, KEGG or MetaCyc, so a group may be only a fragment of its pathway.

- Acetate + ATP <=> Acetyl phosphate + ADP in the cytosol. Acetate kinase (EC 2.7.2.15), encoded by WP_027126322.1.
- Acetyl-CoA + Phosphate <=> Acetyl phosphate + CoA in the cytosol. Phosphotransacetylase (EC 2.3.1.8), encoded by WP_027126321.1.
- Acetate + ATP + CoA => Acetyl-CoA + AMP + Diphosphate in the cytosol. Acetyl-CoA synthetase (EC 6.2.1.1), encoded by WP_027125217.1.
- Acetol + H+ + NADPH => (S)-Propane-1,2-diol + NADP+ in the cytosol. Aldose reductase (acetol), no gene assigned.
- L-Lactate <=> D-Lactate in the cytosol. Lactate racemase (EC 5.1.2.1), no gene assigned.
- Acetaldehyde + H+ + NADH => Ethanol + NAD+ in the cytosol. Alcohol dehydrogenase  reverse rxn  acetaldehyde   ethanol (EC 1.1.1.71), encoded by WP_027125136.1.
- Ethanol + NAD+ <=> Acetaldehyde + H+ + NADH in the cytosol. Alcohol dehydrogenase (ethanol) (EC 1.1.1.71), encoded by WP_027125136.1.

Genes: WP_027126322.1, WP_027125217.1, WP_027125136.1, WP_027126321.1